Organism: Phaseolus vulgaris
Source: PlantRegMap
Method: promoter motif matches that lie in conserved elements or pass the FunTFBS conservation filter

Targets with a functional binding site (FunTFBS) (2):
Phvul.008G157300, Phvul.009G046400

Targets with a motif in a conserved element (16):
Phvul.008G222200, Phvul.001G003500, Phvul.006G220600, Phvul.003G219400, Phvul.004G045500, Phvul.001G009100, Phvul.006G220500, Phvul.003G199200, Phvul.003G082800, Phvul.001G017200, Phvul.003G065000, Phvul.008G155700, Phvul.001G247400, Phvul.009G222700, Phvul.011G013300, Phvul.010G085300

Regulon: Phvul.006G123700 targets
